Transport in Oceanithermus profundus DSM 14977
Subsystem of EMBL GEMs Oceanithermus profundus DSM 14977, a genome-scale metabolic model of Oceanithermus profundus DSM 14977. It holds 46 reactions and 42 genes.
The model file names no subsystems; reactions are grouped by the subsystem or pathway that their identifiers have in BiGG, VMH, KEGG or MetaCyc, so a group may be only a fragment of its pathway.

1. 4-hydroxy-L-threonine transport (4HTHRtex)
   4-Hydroxy-L-threonine [extracellular space] ⇌ 4-Hydroxy-L-threonine [periplasm]

2. 4 aminobenzoate extracellular to cytosol (ABZtex)
   4-Aminobenzoate [extracellular space] ⇌ 4-Aminobenzoate [cytosol]

3. Acetoin transport via ABC system (ACTNabc)
   ATP [cytosol] + H2O [cytosol] + R Acetoin [extracellular space] → ADP [cytosol] + H+ [cytosol] + Phosphate [cytosol] + R Acetoin [cytosol]

4. L-alanine transport via ABC system (ALAabc)
   ATP [cytosol] + H2O [cytosol] + L-Alanine [extracellular space] → ADP [cytosol] + L-Alanine [cytosol] + H+ [cytosol] + Phosphate [cytosol]
   Genes: WP_013457507.1 and WP_013457508.1 and WP_013457509.1 and WP_013457511.1 and WP_041554593.1

5. L asparagine reversible transport via proton symport (ASNt2r)
   L-Asparagine [extracellular space] + H+ [extracellular space] ⇌ L-Asparagine [cytosol] + H+ [cytosol]

6. Butanesulfonate transport via ABC system (BUTSabc)
   ATP [cytosol] + H2O [cytosol] + Butanesulfonate [extracellular space] → ADP [cytosol] + H+ [cytosol] + Phosphate [cytosol] + Butanesulfonate [cytosol]

7. Citrate transport in via Co complex (CITt13)
   Citrate [extracellular space] + Co2+ [extracellular space] + H+ [extracellular space] → Citrate [cytosol] + Co2+ [cytosol] + H+ [cytosol]

8. Citrate transport in via Ca complex (CITt14)
   Calcium [extracellular space] + Citrate [extracellular space] + H+ [extracellular space] → Calcium [cytosol] + Citrate [cytosol] + H+ [cytosol]

9. Citrate transport in via Zn complex (CITt15)
   Citrate [extracellular space] + H+ [extracellular space] + Zinc [extracellular space] → Citrate [cytosol] + H+ [cytosol] + Zinc [cytosol]

10. Chloride transport via proton antiport (2:1) (periplasm) (CLt3r_2)
   H+ [cytosol] + 2 Chloride [extracellular space] ⇌ 2 Chloride [cytosol] + H+ [extracellular space]

11. Copper export via ATPase (Cut1), EC 3.6.3.4
   ATP [cytosol] + Cu2+ [cytosol] + H2O [cytosol] → ADP [cytosol] + H+ [cytosol] + Phosphate [cytosol] + Cu2+ [extracellular space]
   Genes: WP_013457180.1 or WP_013457195.1

12. Cys Gly transport in via symport (CYSGLYt2ir)
   Cys-Gly [extracellular space] + H+ [extracellular space] → Cys-Gly [cytosol] + H+ [cytosol]

13. Cytidine transport in via proton symport (CYTDt2)
   Cytidine [extracellular space] + H+ [extracellular space] → Cytidine [cytosol] + H+ [cytosol]

14. Diacetyl transport out via proton antiport (DACTt3)
   H+ [extracellular space] + Diacetyl [cytosol] → H+ [cytosol] + Diacetyl [extracellular space]

15. D-alanine transport via proton symport (DALAt2r)
   D-Alanine [extracellular space] + H+ [extracellular space] ⇌ D-Alanine [cytosol] + H+ [cytosol]
   Genes: WP_013456990.1

16. D-serine transport via proton symport (DSERt2)
   H+ [extracellular space] + D-Serine [extracellular space] ⇌ H+ [cytosol] + D-Serine [cytosol]
   Genes: WP_013456990.1

17. Iron (II) transport via ABC system (FE2abc)
   ATP [cytosol] + H2O [cytosol] + Fe2+ [extracellular space] → ADP [cytosol] + Fe2+ [cytosol] + H+ [cytosol] + Phosphate [cytosol]
   Genes: WP_013457168.1 or WP_013458527.1 or WP_013458631.1 or (WP_013458257.1 and WP_013458258.1 and WP_013458259.1)

18. D-galactose transport via ABC system (GALabc), EC 3.6.3.17
   ATP [cytosol] + H2O [cytosol] + D-Galactose [extracellular space] → ADP [cytosol] + D-Galactose [cytosol] + H+ [cytosol] + Phosphate [cytosol]
   Genes: WP_013457231.1 and WP_013457232.1 and WP_041554493.1

19. Galactitol transport via PEP:Pyr PTS (GALTpts)
   Phosphoenolpyruvate [cytosol] + Galactitol [extracellular space] → Galactitol 1-phosphate [cytosol] + Pyruvate [cytosol]

20. D-glucose transport via ABC system (GLCabc), EC 3.6.3.17
   ATP [cytosol] + H2O [cytosol] + D-Glucose [extracellular space] → ADP [cytosol] + D-Glucose [cytosol] + H+ [cytosol] + Phosphate [cytosol]
   Genes: (WP_013457135.1 and WP_013457136.1 and WP_013458660.1) or (WP_013457231.1 and WP_013457232.1 and WP_041554493.1)

21. Sn-Glycerol 3-phosphate transport via ABC system (GLYC3Pabc), EC 3.6.3.20
   ATP [cytosol] + H2O [cytosol] + Glycerol 3-phosphate [extracellular space] → ADP [cytosol] + Glycerol 3-phosphate [cytosol] + H+ [cytosol] + Phosphate [cytosol]
   Genes: (WP_013457037.1 and WP_013457048.1 and WP_013457049.1) or (WP_013456733.1 and WP_013457049.1 and WP_013457050.1 and WP_013457867.1)

22. Hexadecanoate transport via proton symport (HDCAt2pp)
   H+ [periplasm] + Hexadecanoate (n-C16:0) [periplasm] → H+ [cytosol] + Hexadecanoate (n-C16:0) [cytosol]
   Genes: WP_013458678.1

23. Mercury transport (HGt)
   Hg2+ [extracellular space] ⇌ Hg2+ [cytosol]

24. L-isoleucine transport via ABC system (ILEabc)
   ATP [cytosol] + H2O [cytosol] + L-Isoleucine [extracellular space] → ADP [cytosol] + H+ [cytosol] + L-Isoleucine [cytosol] + Phosphate [cytosol]
   Genes: WP_013457507.1 and WP_013457508.1 and WP_013457509.1 and WP_013457511.1 and WP_041554593.1

25. L-leucine transport via ABC system (LEUabc)
   ATP [cytosol] + H2O [cytosol] + L-Leucine [extracellular space] → ADP [cytosol] + H+ [cytosol] + L-Leucine [cytosol] + Phosphate [cytosol]
   Genes: WP_013457507.1 and WP_013457508.1 and WP_013457509.1 and WP_013457511.1 and WP_041554593.1

26. L lysine transport out via proton antiport reversible (LYSt3r)
   L-Lysine [cytosol] + H+ [extracellular space] → H+ [cytosol] + L-Lysine [extracellular space]
   Genes: WP_013456950.1

27. Maltose transport via ABC system (MALTabc), EC 3.6.3.19
   ATP [cytosol] + H2O [cytosol] + Maltose [extracellular space] → ADP [cytosol] + H+ [cytosol] + Maltose [cytosol] + Phosphate [cytosol]
   Genes: (WP_013457135.1 and WP_013457136.1 and WP_013458660.1) or (WP_013457231.1 and WP_013457232.1 and WP_041554493.1) or (WP_013457387.1 and WP_013457388.1 and WP_013457389.1)

28. MALTHPabc
   ATP [cytosol] + H2O [cytosol] + Maltoheptaose [extracellular space] → ADP [cytosol] + H+ [cytosol] + Maltoheptaose [cytosol] + Phosphate [cytosol]
   Genes: WP_013457135.1 and WP_013457136.1 and WP_013458660.1

29. Maltotriose transport via ABC system (MALTTRabc), EC 3.6.3
   ATP [cytosol] + H2O [cytosol] + Maltotriose [extracellular space] → ADP [cytosol] + H+ [cytosol] + Maltotriose [cytosol] + Phosphate [cytosol]
   Genes: WP_013457231.1 and WP_013457232.1 and WP_041554493.1

30. Magnesium transport in/out via permease (no H+) (MGt5)
   Magnesium [extracellular space] → Magnesium [cytosol]
   Genes: WP_013457965.1

31. Manganese transport in via proton symport (MNt2)
   H+ [extracellular space] + Mn2+ [extracellular space] → H+ [cytosol] + Mn2+ [cytosol]
   Genes: WP_013456683.1

32. Sodium proton antiporter (H:NA is 2) (NAt3_2)
   Sodium [cytosol] + 2 H+ [extracellular space] → 2 H+ [cytosol] + Sodium [extracellular space]
   Genes: WP_013458569.1

33. Nitrite transport in via proton symport, reversible (NO2t2r)
   H+ [extracellular space] + Nitrite [extracellular space] ⇌ H+ [cytosol] + Nitrite [cytosol]
   Genes: WP_013458051.1

34. Nitrate transport in via proton symport (NO3t2)
   H+ [extracellular space] + Nitrate [extracellular space] → H+ [cytosol] + Nitrate [cytosol]
   Genes: WP_013458051.1

35. Oxalate transport in via proton symport (OXAt)
   H+ [extracellular space] + Oxalate [extracellular space] → H+ [cytosol] + Oxalate [cytosol]

36. PACt2r
   H+ [extracellular space] + Phenylacetic acid [extracellular space] ⇌ H+ [cytosol] + Phenylacetic acid [cytosol]

37. L phenylalanine reversible transport via proton symport (PHEt2r)
   H+ [extracellular space] + L-Phenylalanine [extracellular space] ⇌ H+ [cytosol] + L-Phenylalanine [cytosol]

38. Phosphate transport via ABC system (PIabc), EC 3.6.3.27
   ATP [cytosol] + H2O [cytosol] + Phosphate [extracellular space] → ADP [cytosol] + H+ [cytosol] + 2 Phosphate [cytosol]
   Genes: WP_041554177.1

39. Phosphate transport in/out via three Na+ symporter (PIt7)
   3 Sodium [extracellular space] + Phosphate [extracellular space] → 3 Sodium [cytosol] + Phosphate [cytosol]
   Genes: WP_013457880.1

40. D-ribose transport via ABC system (RIBabc), EC 3.6.3.17
   ATP [cytosol] + H2O [cytosol] + D-Ribose [extracellular space] → ADP [cytosol] + H+ [cytosol] + Phosphate [cytosol] + D-Ribose [cytosol]
   Genes: WP_013457135.1 and WP_013457136.1 and WP_013458660.1

41. Spermidine transport in via proton symport (SPMDt2pp)
   H+ [periplasm] + Spermidine [periplasm] → H+ [cytosol] + Spermidine [cytosol]

42. Sulfate transport via ABC system (SULabc), EC 3.6.3.25
   ATP [cytosol] + H2O [cytosol] + Sulfate [extracellular space] → ADP [cytosol] + H+ [cytosol] + Phosphate [cytosol] + Sulfate [cytosol]

43. Thymine transport inout via proton symport (THMt6)
   H+ [extracellular space] + Thymine [extracellular space] ⇌ H+ [cytosol] + Thymine [cytosol]

44. Trehalose  transport via ABC system (TREabc)
   ATP [cytosol] + H2O [cytosol] + Trehalose [extracellular space] → ADP [cytosol] + H+ [cytosol] + Phosphate [cytosol] + Trehalose [cytosol]
   Genes: WP_013457135.1 and WP_013457136.1 and WP_013458660.1

45. L-valine transport via ABC system (VALabc)
   ATP [cytosol] + H2O [cytosol] + L-Valine [extracellular space] → ADP [cytosol] + H+ [cytosol] + Phosphate [cytosol] + L-Valine [cytosol]
   Genes: WP_013457507.1 and WP_013457508.1 and WP_013457509.1 and WP_013457511.1 and WP_041554593.1

46. D-xylose transport via ABC system (XYLabc)
   ATP [cytosol] + H2O [cytosol] + D-Xylose [extracellular space] → ADP [cytosol] + H+ [cytosol] + Phosphate [cytosol] + D-Xylose [cytosol]
   Genes: (WP_013457135.1 and WP_013457136.1 and WP_013458660.1) or (WP_013457363.1 and WP_013457364.1 and WP_013457365.1 and WP_013457366.1 and WP_013457367.1)

Genes: WP_013457507.1, WP_013457508.1, WP_013457509.1, WP_013457511.1, WP_041554593.1, WP_013457180.1, WP_013457195.1, WP_013456990.1, WP_013457168.1, WP_013458527.1, WP_013458631.1, WP_013458257.1, WP_013458258.1, WP_013458259.1, WP_013457231.1, WP_013457232.1, WP_041554493.1, WP_013457135.1, WP_013457136.1, WP_013458660.1, WP_013457037.1, WP_013457048.1, WP_013457049.1, WP_013456733.1, WP_013457050.1, WP_013457867.1, WP_013458678.1, WP_013456950.1, WP_013457387.1, WP_013457388.1, WP_013457389.1, WP_013457965.1, WP_013456683.1, WP_013458569.1, WP_013458051.1, WP_041554177.1, WP_013457880.1, WP_013457363.1, WP_013457364.1, WP_013457365.1, WP_013457366.1, WP_013457367.1